Phosphatidylethanolamine biosynthesis in Tauraco erythrolophus

Class: Phospholipid metabolism. Proteins placed by automatic annotation (unreviewed entries).

Other members. Genes: N340_07573 (A0A093CZ96), N340_13831 (A0A093D3Q6)
